One subsystem of EMBL GEMs Mesorhizobium plurifarium, a genome-scale metabolic model of Mesorhizobium plurifarium: 3 reactions and 3 genes.
The model file names no subsystems; reactions are grouped by the subsystem or pathway that their identifiers have in BiGG, VMH, KEGG or MetaCyc, so a group may be only a fragment of its pathway.

reaction | equation | compartment | EC | gene rule | PMID
Adenylate kinase (Inorganic triphosphate) | AMP + Inorganic triphosphate <=> ADP + Diphosphate | cytosol | 2.7.4.3 | MPLDJ20_RS08310 | -
CTP synthase  NH3 | ATP + Ammonium + UTP => ADP + CTP + 2 H+ + Phosphate | cytosol | 6.3.4.2 | MPLDJ20_RS20755 | -
5-Methylcytosine aminohydrolase | H+ + H2O + 5-Methylcytosine <=> Ammonium + Thymine | cytosol | 3.5.4.1 | MPLDJ20_RS03385 | -

Subsystem: Nucleotide Metabolism